Pathway: Other glycan degradation - Lacticaseibacillus chiayiensis
KEGG pathway lchi00511
Organism: Lacticaseibacillus chiayiensis (Prokaryotes > Bacteria > Bacilli > Lacticaseibacillus)
Derived from the reference map by orthology, which does not show that the pathway is active here.
Class: Metabolism > Glycan biosynthesis and metabolism

[Genes]
* ebgA (KG086_01690): beta-galactosidase subunit alpha [K12111; EC 3.2.1.23]
* KG086_01225: family 20 glycosylhydrolase [K12373; EC 3.2.1.52]
* KG086_12000: alpha-L-fucosidase [K01206; EC 3.2.1.51]
* KG086_12790: alpha-L-fucosidase [K01206; EC 3.2.1.51]
* KG086_12770: N(4)-(beta-N-acetylglucosaminyl)-L-asparaginase [K01444; EC 3.5.1.26]
* KG086_00220: glycosyl hydrolase family 30 [K01201; EC 3.2.1.45]
